Organism: Truepera radiovictrix DSM 17093. Proteins placed by automatic annotation (unreviewed entries).

Member: glycerol-3-phosphate dehydrogenase [NAD(P)(+)] (EC 1.1.1.94); glycerol-3-phosphate dehydrogenase (NAD(+)) (EC 1.1.1.8). Genes: gpsA (Trad_0577, D7CSU6)
  sn-glycerol 3-phosphate + NAD(+) = dihydroxyacetone phosphate + NADH + H(+) [RHEA:11092]
  sn-glycerol 3-phosphate + NADP(+) = dihydroxyacetone phosphate + NADPH + H(+) [RHEA:11096]

Pathway: glycerophospholipid metabolism (membrane lipid metabolism) in Truepera radiovictrix DSM 17093.
